Protein glycosylation in Schaalia georgiae F0490

Class: Protein modification. Proteins placed by automatic annotation (unreviewed entries).

Other members. Genes: HMPREF1317_1239 (J1H0M2)
